CTP biosynthesis via de novo pathway in Syrrhaptes paradoxus

Class: Pyrimidine metabolism. Proteins placed by automatic annotation (unreviewed entries).

Sub-pathway: CTP from UDP
Step 2 of 2: CTP synthase (glutamine hydrolyzing) (EC 6.3.4.2). Genes: Ctps1 (SYRPAR_R09110, A0A7L3AF79)
  UTP + L-glutamine + ATP + H2O = CTP + L-glutamate + ADP + phosphate + 2 H(+) [RHEA:26426]
